A KEGG organism pathway
Organism: Xanthomonas hydrangeae (Prokaryotes > Bacteria > other Gammaproteobacteria > Xanthomonas)
Derived from the reference map by orthology, which does not show that the pathway is active here.

Reaction sequence 1 (genes listed for only part of it):
1. Acetyl-CoA => Pyruvate. Reaction R01196 or R10866. No gene is listed for this step.
2. Pyruvate => Phosphoenolpyruvate. ATP + Pyruvate + H2O <=> AMP + Phosphoenolpyruvate + Orthophosphate (R00199, EC 2.7.9.2). Catalysed by pyruvate, water dikinase: ppsA (LMG31886_19970).
3. Phosphoenolpyruvate => Oxaloacetate. Orthophosphate + Oxaloacetate <=> H2O + Phosphoenolpyruvate + CO2 (R00345, EC 4.1.1.31). Catalysed by phosphoenolpyruvate carboxylase: ppc (LMG31886_35240).
4. Oxaloacetate => (S)-Malate. (S)-Malate + NAD+ <=> Oxaloacetate + NADH + H+ (R00342, EC 1.1.1.37). Catalysed by malate dehydrogenase: mdh (LMG31886_33410).
5. (S)-Malate <=> Fumarate. (S)-Malate <=> Fumarate + H2O (R01082, EC 4.2.1.2). Catalysed by fumarate hydratase, class I: fumA (LMG31886_28500); fumarate hydratase, class II: fumC (LMG31886_27870).
6. Fumarate <=> Succinate. Quinone + Succinate <=> Hydroquinone + Fumarate (R02164, EC 1.3.5.1). Catalysed by succinate dehydrogenase flavoprotein subunit: sdhA (LMG31886_20330); succinate dehydrogenase iron-sulfur subunit: sdhB (LMG31886_20350); succinate dehydrogenase cytochrome b subunit: sdhC (LMG31886_20310); succinate dehydrogenase membrane anchor subunit: LMG31886_20320.
7. Succinate => Succinyl-CoA. ATP + Succinate + CoA <=> ADP + Orthophosphate + Succinyl-CoA (R00405, EC 6.2.1.5). Catalysed by succinyl-CoA synthetase alpha subunit: sucD (LMG31886_11320); succinyl-CoA synthetase beta subunit: sucC (LMG31886_11310).
8. Succinyl-CoA => 2-Oxoglutarate. Reaction R01197. No gene is listed for this step.
9. 2-Oxoglutarate => Isocitrate. Isocitrate + NADP+ <=> 2-Oxoglutarate + CO2 + NADPH + H+ (R00267, EC 1.1.1.42). Catalysed by isocitrate dehydrogenase: icd (LMG31886_39770).
10. Isocitrate => cis-Aconitate. Isocitrate <=> cis-Aconitate + H2O (R01900, EC 4.2.1.3). Catalysed by aconitate hydratase: acn (LMG31886_24270); aconitate hydratase 2 / 2-methylisocitrate dehydratase: acnB (LMG31886_24240).
11. cis-Aconitate => Citrate. Citrate <=> cis-Aconitate + H2O (R01325, EC 4.2.1.3). Catalysed by aconitate hydratase: acn; aconitate hydratase 2 / 2-methylisocitrate dehydratase: acnB.
12. Citrate => (3S)-Citryl-CoA. Reaction R01322. No gene is listed for this step.
13. (3S)-Citryl-CoA => Oxaloacetate + Acetyl-CoA. Reaction R00354. No gene is listed for this step.

Further reactions:
Acetyl-CoA => Malonyl-CoA. ATP + Acetyl-CoA + HCO3- <=> ADP + Orthophosphate + Malonyl-CoA (R00742, EC 6.4.1.2). Catalysed by acetyl-CoA carboxylase, biotin carboxylase subunit: accC (LMG31886_06010); acetyl-CoA carboxylase carboxyl transferase subunit alpha: accA (LMG31886_29070); acetyl-CoA carboxylase carboxyl transferase subunit beta: accD (LMG31886_16310); acetyl-CoA carboxylase biotin carboxyl carrier protein: accB (LMG31886_06030).
Acetoacetyl-CoA => Acetyl-CoA. 2 Acetyl-CoA <=> CoA + Acetoacetyl-CoA (R00238, EC 2.3.1.9). Catalysed by acetyl-CoA C-acetyltransferase: fadI (LMG31886_02310), thlA (LMG31886_29760).
10-Formyltetrahydrofolate => 5,10-Methenyltetrahydrofolate. 5,10-Methenyltetrahydrofolate + H2O <=> 10-Formyltetrahydrofolate + H+ (R01655, EC 3.5.4.9). Catalysed by methylenetetrahydrofolate dehydrogenase (NADP+) / methenyltetrahydrofolate cyclohydrolase: folD (LMG31886_19860).
5,10-Methenyltetrahydrofolate => 5,10-Methylenetetrahydrofolate. 5,10-Methylenetetrahydrofolate + NADP+ <=> 5,10-Methenyltetrahydrofolate + NADPH (R01220, EC 1.5.1.5). Catalysed by methylenetetrahydrofolate dehydrogenase (NADP+) / methenyltetrahydrofolate cyclohydrolase: folD.
5,10-Methylenetetrahydrofolate => 5-Methyltetrahydrofolate. 5-Methyltetrahydrofolate + NAD+ <=> 5,10-Methylenetetrahydrofolate + NADH + H+ (R07168, EC 1.5.1.54). Catalysed by methylenetetrahydrofolate reductase (NADH): LMG31886_03700, metF (LMG31886_35380).
Acetate => Acetyl-CoA. ATP + Acetate + CoA <=> AMP + Diphosphate + Acetyl-CoA (R00235, EC 6.2.1.1). Catalysed by acetyl-CoA synthetase: acsA (LMG31886_42790).

The pathway described above: Carbon fixation pathways in prokaryotes - Xanthomonas hydrangeae
KEGG pathway xhd00720
Class: Metabolism > Energy metabolism
